Hyaluronan biosynthesis in Chroicocephalus maculipennis

Class: Glycan biosynthesis. Proteins placed by automatic annotation (unreviewed entries).

Member: hyaluronan synthase (EC 2.4.1.212). Genes: Has2 (CHRMAC_R06611, A0A7K5NC60)
  N-acetyl-beta-D-glucosaminyl-(1->4)-[hyaluronan](n) + UDP-alpha-D-glucuronate = [hyaluronan](n+1) + UDP + H(+) [RHEA:12528]
  [hyaluronan](n) + UDP-N-acetyl-alpha-D-glucosamine = N-acetyl-beta-D-glucosaminyl-(1->4)-[hyaluronan](n) + UDP + H(+) [RHEA:20465]
